EIF5A hypusination in Penicillium vulpinum

Class: Protein modification. Proteins placed by automatic annotation (unreviewed entries).

Member: deoxyhypusine monooxygenase (EC 1.14.99.29). Genes: LIA1 (PENVUL_c055G04560, A0A1V6RFG2)
  [eIF5A protein]-deoxyhypusine + AH2 + O2 = [eIF5A protein]-hypusine + A + H2O [RHEA:14101]
